Organism: Taeniopygia guttata. Proteins placed by automatic annotation (unreviewed entries).

Sub-pathway: D-fructose 6-phosphate from N-acetylneuraminate
Step 4 of 5: N-acetylglucosamine-6-phosphate deacetylase (EC 3.5.1.25). Genes: AMDHD2 (H0YYH0)
  N-acetyl-D-glucosamine 6-phosphate + H2O = D-glucosamine 6-phosphate + acetate [RHEA:22936]

Pathway: N-acetylneuraminate degradation (amino-sugar metabolism) in Taeniopygia guttata.
